DUMP biosynthesis in Methylomonas methanica MC09

Class: Pyrimidine metabolism. Proteins placed by automatic annotation (unreviewed entries).

Sub-pathway: dUMP from dCTP (dUTP route)
Step 1 of 2: dCTP deaminase (EC 3.5.4.13). Genes: dcd (Metme_4377, G0A3V2)
  dCTP + H2O + H(+) = dUTP + NH4(+) [RHEA:22680]
Step 2 of 2: dUTP diphosphatase (EC 3.6.1.23). Genes: dut (Metme_3324, G0A5I9)
  dUTP + H2O = dUMP + diphosphate + H(+) [RHEA:10248]
